# Terpenoid backbone biosynthesis - Lactobacillus apis
KEGG pathway lapi00900
Organism: Lactobacillus apis (Prokaryotes > Bacteria > Bacilli > Lactobacillus)
Genes are placed on KEGG's reference pathway by orthology. The organism may not use every step.
Only part of this genome's gene assignments is listed here.
Class: Metabolism > Metabolism of terpenoids and polyketides

Terpenoids, also known as isoprenoids, are a large class of natural products consisting of isoprene (C5) units. There are two biosynthetic pathways, the mevalonate pathway and the non-mevalonate pathway or the MEP/DOXP pathway, for the terpenoid building blocks: isopentenyl diphosphate (IPP) and dimethylallyl diphosphate (DMAPP). The action of prenyltransferases then generates higher-order building blocks: geranyl diphosphate (GPP), farsenyl diphosphate (FPP), and geranylgeranyl diphosphate (GGPP), which are the precursors of monoterpenoids (C10), sesquiterpenoids (C15), and diterpenoids (C20), respectively. Condensation of these building blocks gives rise to the precursors of sterols (C30) and carotenoids (C40). The MEP/DOXP pathway is absent in higher animals and fungi, but in green plants the MEP/DOXP and mevalonate pathways co-exist in separate cellular compartments. The MEP/DOXP pathway, operating in the plastids, is responsible for the formation of essential oil monoterpenes and linalyl acetate, some sesquiterpenes, diterpenes, and carotenoids and phytol. The mevalonate pathway, operating in the cytosol, gives rise to triterpenes, sterols, and most sesquiterpenes.

## C10-C20 isoprenoid biosynthesis, bacteria (module M00364, complete in this genome)
(1) Dimethylallyl diphosphate + Isopentenyl diphosphate => Geranyl diphosphate. Dimethylallyl diphosphate + Isopentenyl diphosphate <=> Diphosphate + Geranyl diphosphate (R01658, EC 2.5.1.1). Catalysed by geranylgeranyl diphosphate synthase, type II: DKL56_04805.
(2) Geranyl diphosphate + Isopentenyl diphosphate => trans,trans-Farnesyl diphosphate. Geranyl diphosphate + Isopentenyl diphosphate <=> Diphosphate + trans,trans-Farnesyl diphosphate (R02003, EC 2.5.1.10). Catalysed by geranylgeranyl diphosphate synthase, type II: DKL56_04805.
(3) trans,trans-Farnesyl diphosphate + Isopentenyl diphosphate => Geranylgeranyl diphosphate. trans,trans-Farnesyl diphosphate + Isopentenyl diphosphate <=> Diphosphate + Geranylgeranyl diphosphate (R02061, EC 2.5.1.29). Catalysed by geranylgeranyl diphosphate synthase, type II: DKL56_04805.

## C5 isoprenoid biosynthesis, mevalonate pathway (module M00095, partly present)
(1) Acetyl-CoA <=> Acetoacetyl-CoA. 2 Acetyl-CoA <=> CoA + Acetoacetyl-CoA (R00238, EC 2.3.1.9). Catalysed by acetyl-CoA C-acetyltransferase: DKL56_02385.
(2) Acetoacetyl-CoA + Acetyl-CoA => (S)-3-Hydroxy-3-methylglutaryl-CoA. (S)-3-Hydroxy-3-methylglutaryl-CoA + CoA <=> Acetyl-CoA + H2O + Acetoacetyl-CoA (R01978, EC 2.3.3.10). Catalysed by hydroxymethylglutaryl-CoA synthase: DKL56_02395.
(3) (S)-3-Hydroxy-3-methylglutaryl-CoA => (R)-Mevalonate. Reaction R02082.
(4) (R)-Mevalonate => (R)-5-Phosphomevalonate. ATP + (R)-Mevalonate <=> ADP + (R)-5-Phosphomevalonate (R02245, EC 2.7.1.36). Catalysed by mevalonate kinase: mvk (DKL56_04010).
(5) (R)-5-Phosphomevalonate => (R)-5-Diphosphomevalonate. ATP + (R)-5-Phosphomevalonate <=> ADP + (R)-5-Diphosphomevalonate (R03245, EC 2.7.4.2). Catalysed by phosphomevalonate kinase: DKL56_04020.
(6) (R)-5-Diphosphomevalonate => Isopentenyl diphosphate. ATP + (R)-5-Diphosphomevalonate <=> ADP + Orthophosphate + Isopentenyl diphosphate + CO2 (R01121, EC 4.1.1.33). Catalysed by diphosphomevalonate decarboxylase: mvaD (DKL56_04015).
(7) Isopentenyl diphosphate <=> Dimethylallyl diphosphate (R01123, EC 5.3.3.2). Catalysed by isopentenyl-diphosphate Delta-isomerase: DKL56_04025.

## Further reactions
- (S)-3-Hydroxy-3-methylglutaryl-CoA <=> (R)-Mevalonate. (R)-Mevalonate + CoA + 2 NAD+ <=> (S)-3-Hydroxy-3-methylglutaryl-CoA + 2 NADH + 2 H+ (R02081, EC 1.1.1.88). Catalysed by hydroxymethylglutaryl-CoA reductase: DKL56_02390.
- D-Glyceraldehyde 3-phosphate + Pyruvate <=> 1-Deoxy-D-xylulose 5-phosphate. Pyruvate + D-Glyceraldehyde 3-phosphate <=> 1-Deoxy-D-xylulose 5-phosphate + CO2 (R05636, EC 2.2.1.7). Catalysed by 1-deoxy-D-xylulose-5-phosphate synthase: DKL56_00265.
- trans,trans-Farnesyl diphosphate => di-trans,poly-cis-Undecaprenyl diphosphate. trans,trans-Farnesyl diphosphate + 8 Isopentenyl diphosphate <=> di-trans,poly-cis-Undecaprenyl diphosphate + 8 Diphosphate (R06447, EC 2.5.1.31). Catalysed by undecaprenyl diphosphate synthase: DKL56_04520.

## Modules complete in this genome
- C10-C20 isoprenoid biosynthesis, bacteria (M00364)
